LRP5: predicted functional interactions
Reactome functional interaction network. Organism: Homo sapiens.

- LRP5 has a predicted functional interaction (classifier score) with LRP6 (0.94), NDP (0.91), SOST (0.94).